Choline metabolism in cancer - Rhinopithecus bieti (black snub-nosed monkey)
KEGG pathway rbb05231
Organism: Rhinopithecus bieti (black snub-nosed monkey) (Eukaryotes > Animals > Mammals > Primates)
The steps and any description are KEGG's general ones. This genome's genes are matched to them by orthology.
Class: Human Diseases > Cancer: overview

Interactions and regulation (reference wiring, genes placed by orthology):
- Key: -> activation, -| inhibition, => induced expression, =| repressed expression, --- binding, -+- dissociation, ..> indirect effect, -/- lost interaction, ... state change.
- EGF group (EGF, PDGFA, PDGFB, PDGFC, PDGFD) -> EGFR/PDGFRA/PDGFRB
- EGFR/PDGFRA/PDGFRB -> GRB2; PIK3CA group (PIK3CA, PIK3CD, PIK3CB, PIK3R2, PIK3R3, PIK3R1)
- GRB2 -> SOS2/SOS1
- SOS2/SOS1 -> HRAS/KRAS/NRAS
- HRAS/KRAS/NRAS -> RAF1; RALGDS/108528764 [RALGDS]
- HRAS/KRAS/NRAS -> PLD2/PLD1; PLCG1 (indirect effect)
- RAF1 -> PLD2/PLD1; CHKA/CHKB (indirect effect)
- RAF1 -> MAP2K1/MAP2K2 (phosphorylation)
- MAP2K1/MAP2K2 -> MAPK3/MAPK1 (phosphorylation)
- MAPK3/MAPK1 -| PCYT1B/PCYT1A (phosphorylation)
- MAPK3/MAPK1 => PLA2G4F group (PLA2G4F, PLA2G4A, PLA2G4C, PLA2G4D, PLA2G4E, PLA2G4B)
- RALGDS/108528764 [RALGDS] -> MAPK9/MAPK10/MAPK8
- RALGDS/108528764 [RALGDS] -> PLD2/PLD1; CHKA/CHKB (indirect effect)
- MAPK9/MAPK10/MAPK8 -| PCYT1B/PCYT1A (phosphorylation)
- MAPK9/MAPK10/MAPK8 => PLA2G4F group
- PIK3CA group -> Phosphatidylinositol-3,4,5-trisphosphate
- PIK3CA group -> CHKA/CHKB; PLD2/PLD1 (indirect effect)
- AKT3/AKT1/AKT2 -| TSC1/TSC2 (phosphorylation)
- RHEB -> MTOR
- MTOR -> RPS6KB2/RPS6KB1 (phosphorylation)
- MTOR -| EIF4EBP1 (phosphorylation)
- SP1 -> SLC5A7 group (SLC5A7, SLC44A1, SLC44A4, SLC44A2, SLC44A5, SLC44A3, SLC22A1, SLC22A2, SLC22A3, SLC22A5, 108529592 [SLC22A4_5_21]) (indirect effect)
- HIF1A -> CHKA/CHKB (indirect effect)
- Phosphatidate -> RAF1; MTOR; PIP5K1C group (PIP5K1C, PIP5K1B, PIP5K1A, 108512122 [PIP5K]); RAC1 group (RAC1, RAC2, RAC3, 108515883 [RAC1])
- RAC1 group -> WASF1/WASF2/WASF3 (indirect effect)
- PIP5K1C group -> WAS (indirect effect)
- JUN/FOS -> CHKA/CHKB (indirect effect)
- SP1 -> PLD2/PLD1 (indirect effect)
- SP1 -> PCYT1B/PCYT1A (indirect effect)
- Diacylglycerol -> PRKCA/PRKCB/PRKCG

Genes:
- 108512122: phosphatidylinositol 4-phosphate 5-kinase type-1 gamma isoform X1 [K00889; EC 2.7.1.68]
- PIP5K1C (108512667): phosphatidylinositol 4-phosphate 5-kinase type-1 gamma isoform X1 [K00889; EC 2.7.1.68]
- PIP5K1B (108530266): phosphatidylinositol 4-phosphate 5-kinase type-1 beta isoform X1 [K00889; EC 2.7.1.68]
- PIP5K1A (108533237): phosphatidylinositol 4-phosphate 5-kinase type-1 alpha isoform X1 [K00889; EC 2.7.1.68]
- DGKH (108514132): diacylglycerol kinase eta isoform X1 [K00901; EC 2.7.1.107]
- DGKA (108516050): diacylglycerol kinase alpha isoform X1 [K00901; EC 2.7.1.107]
- DGKZ (108519243): diacylglycerol kinase zeta isoform X1 [K00901; EC 2.7.1.107]
- DGKD (108520097): diacylglycerol kinase delta isoform X1 [K00901; EC 2.7.1.107]
- DGKQ (108524355): LOW QUALITY PROTEIN: diacylglycerol kinase theta [K00901; EC 2.7.1.107]
- DGKG (108525505): diacylglycerol kinase gamma isoform X1 [K00901; EC 2.7.1.107]
- DGKE (108530314): diacylglycerol kinase epsilon [K00901; EC 2.7.1.107]
- DGKI (108532446): diacylglycerol kinase iota [K00901; EC 2.7.1.107]
- DGKK (108538095): diacylglycerol kinase kappa [K00901; EC 2.7.1.107]
- DGKB (108540079): diacylglycerol kinase beta isoform X1 [K00901; EC 2.7.1.107]
- PIK3CA (108532960): LOW QUALITY PROTEIN: phosphatidylinositol 4,5-bisphosphate 3-kinase catalytic subunit alpha isoform [K00922; EC 2.7.1.153]
- PIK3CD (108539355): phosphatidylinositol 4,5-bisphosphate 3-kinase catalytic subunit delta isoform isoform X1 [K00922; EC 2.7.1.153]
- PIK3CB (108544591): LOW QUALITY PROTEIN: phosphatidylinositol 4,5-bisphosphate 3-kinase catalytic subunit beta isoform [K00922; EC 2.7.1.153]
- PCYT1B (108524113): choline-phosphate cytidylyltransferase B isoform X1 [K00968; EC 2.7.7.15]
- PCYT1A (108542250): choline-phosphate cytidylyltransferase A [K00968; EC 2.7.7.15]
- CHPT1 (108538927): cholinephosphotransferase 1 isoform X1 [K00994; EC 2.7.8.2]
- PLPP1 (108530983): phospholipid phosphatase 1 isoform X1 [K01080; EC 3.1.3.4, 3.1.3.113, 3.1.3.114, 3.1.3.115]
- PLPP2 (108531774): phospholipid phosphatase 2 [K01080; EC 3.1.3.4, 3.1.3.113, 3.1.3.114, 3.1.3.115]
- PLPP3 (108532937): phospholipid phosphatase 3 [K01080; EC 3.1.3.4, 3.1.3.113, 3.1.3.114, 3.1.3.115]
- PLD2 (108524801): phospholipase D2 [K01115; EC 3.1.4.4]
- PLD1 (108540404): phospholipase D1 [K01115; EC 3.1.4.4]
- PLCG1 (108519825): 1-phosphatidylinositol 4,5-bisphosphate phosphodiesterase gamma-1 isoform X1 [K01116; EC 3.1.4.11]
- PIK3R2 (108534276): phosphatidylinositol 3-kinase regulatory subunit beta [K02649]
- PIK3R3 (108535636): phosphatidylinositol 3-kinase regulatory subunit gamma isoform X1 [K02649]
- PIK3R1 (108541175): phosphatidylinositol 3-kinase regulatory subunit alpha isoform X1 [K02649]
- PRKCA (108517746): protein kinase C alpha type [K02677; EC 2.7.11.13]
- HRAS (108543525): GTPase HRas isoform X1 [K02833]
- SOS2 (108513636): son of sevenless homolog 2 [K03099]
- SOS1 (108520869): son of sevenless homolog 1 [K03099]
- EGF (108541026): pro-epidermal growth factor isoform X1 [K04357]
- PDGFA (108542315): LOW QUALITY PROTEIN: platelet-derived growth factor subunit A [K04359]
- EGFR (108522039): epidermal growth factor receptor isoform X1 [K04361; EC 2.7.10.1]
- PDGFRA (108533750): platelet-derived growth factor receptor alpha isoform X1 [K04363; EC 2.7.10.1]
- GRB2 (108537414): growth factor receptor-bound protein 2 [K04364]
- RAF1 (108517986): RAF proto-oncogene serine/threonine-protein kinase isoform X1 [K04366; EC 2.7.11.1]
- MAP2K1 (108514672): dual specificity mitogen-activated protein kinase kinase 1 [K04368; EC 2.7.12.2]
- MAP2K2 (108512087): dual specificity mitogen-activated protein kinase kinase 2 [K04369; EC 2.7.12.2]
- MAPK3 (108523695): mitogen-activated protein kinase 3 isoform X1 [K04371; EC 2.7.11.24]
- MAPK1 (108536070): mitogen-activated protein kinase 1 [K04371; EC 2.7.11.24]
- FOS (108534930): proto-oncogene c-Fos [K04379]
- 108515883: ras-related C3 botulinum toxin substrate 1-like isoform X1 [K04392]
- RAC1 (108523982): ras-related C3 botulinum toxin substrate 1 [K04392]
- MAPK9 (108517508): mitogen-activated protein kinase 9 isoform X1 [K04440; EC 2.7.11.24]
- MAPK10 (108521141): mitogen-activated protein kinase 10 isoform X1 [K04440; EC 2.7.11.24]
- MAPK8 (108537794): mitogen-activated protein kinase 8 [K04440; EC 2.7.11.24]
- JUN (108532921): transcription factor AP-1 [K04448]
- AKT3 (108512498): RAC-gamma serine/threonine-protein kinase [K04456; EC 2.7.11.1]
- AKT1 (108521880): LOW QUALITY PROTEIN: RAC-alpha serine/threonine-protein kinase [K04456; EC 2.7.11.1]
- AKT2 (108539069): RAC-beta serine/threonine-protein kinase isoform X1 [K04456; EC 2.7.11.1]
- SP1 (108521535): transcription factor Sp1 [K04684]
- RPS6KB2 (108518621): ribosomal protein S6 kinase beta-2 isoform X1 [K04688; EC 2.7.11.1]
- RPS6KB1 (108533071): LOW QUALITY PROTEIN: ribosomal protein S6 kinase beta-1 [K04688; EC 2.7.11.1]
- PDGFRB (108532047): LOW QUALITY PROTEIN: platelet-derived growth factor receptor beta [K05089; EC 2.7.10.1]
- PDGFC (108529019): platelet-derived growth factor C isoform X1 [K05450]
- PDGFD (108534757): platelet-derived growth factor D [K05450]
- WAS (108517463): LOW QUALITY PROTEIN: wiskott-Aldrich syndrome protein [K05747]
- WASF2 (108518185): wiskott-Aldrich syndrome protein family member 2 [K05748]
- WASF1 (108540547): wiskott-Aldrich syndrome protein family member 1 isoform X1 [K05753]
- WASF3 (108512939): wiskott-Aldrich syndrome protein family member 3 isoform X1 [K06083]
- 108537185: acyl-protein thioesterase 1 [K06128; EC 3.1.1.5]
- LYPLA1 (108540882): LOW QUALITY PROTEIN: acyl-protein thioesterase 1 [K06128; EC 3.1.1.5]
- 108541009: acyl-protein thioesterase 1-like [K06128; EC 3.1.1.5]
- SLC44A1 (108532570): choline transporter-like protein 1 isoform X1 [K06515]
- MTOR (108539366): serine/threonine-protein kinase mTOR isoform X1 [K07203; EC 2.7.11.1]
- EIF4EBP1 (108513587): eukaryotic translation initiation factor 4E-binding protein 1 [K07205]
- TSC1 (108513580): hamartin isoform X1 [K07206]
- TSC2 (108519399): tuberin isoform X1 [K07207]
- RHEB (108523126): GTP-binding protein Rheb [K07208]
- KRAS (108523748): GTPase KRas isoform X1 [K07827]
- NRAS (108528122): GTPase NRas [K07828]
- RAC2 (108512764): ras-related C3 botulinum toxin substrate 2 [K07860]
- RAC3 (108534092): ras-related C3 botulinum toxin substrate 3 isoform X1 [K07861]
- SLC22A1 (108516182): solute carrier family 22 member 1 [K08198]
- SLC22A2 (108516183): MFS transporter, OCT family, solute carrier family 22 (organic cation transporter), member 2 [K08199]
- SLC22A3 (108516181): MFS transporter, OCT family, solute carrier family 22 (organic cation transporter), member 3 [K08200]
- 108529592: MFS transporter, OCT family, solute carrier family 22 (organic cation transporter), member 4/5/21 [K08202]
- SLC22A5 (108529593): MFS transporter, OCT family, solute carrier family 22 (organic cation transporter), member 4/5/21 [K08202]
- HIF1A (108544440): LOW QUALITY PROTEIN: hypoxia-inducible factor 1-alpha [K08268]
- RALGDS (108513486): ral guanine nucleotide dissociation stimulator isoform X1 [K08732]
- 108528764: ral-GDS-related protein-like [K08732]
- CHKA (108518606): choline kinase alpha [K14156; EC 2.7.1.32, 2.7.1.82]
- CHKB (108545018): choline\/ethanolamine kinase [K14156; EC 2.7.1.32, 2.7.1.82]
- SLC5A7 (108539567): high affinity choline transporter 1 [K14387]
- SLC44A3 (108534435): solute carrier family 44 (choline transporter-like protein), member 3 [K15282]
- SLC44A4 (108520268): choline transporter-like protein 4 [K15377]
- SLC44A2 (108539974): choline transporter-like protein 2 isoform X1 [K15377]
- SLC44A5 (108539999): choline transporter-like protein 5 isoform X1 [K15377]
- PLA2G4F (108517617): cytosolic phospholipase A2 zeta [K16342; EC 3.1.1.4]
- PLA2G4A (108523179): LOW QUALITY PROTEIN: cytosolic phospholipase A2 [K16342; EC 3.1.1.4]
- PLA2G4C (108540165): cytosolic phospholipase A2 gamma [K16342; EC 3.1.1.4]
- PLA2G4D (108544325): cytosolic phospholipase A2 delta [K16342; EC 3.1.1.4]
- PLA2G4E (108544332): cytosolic phospholipase A2 epsilon [K16342; EC 3.1.1.4]
- PLA2G4B (108544335): cytosolic phospholipase A2 beta isoform X1 [K16342; EC 3.1.1.4]
- PDGFB (108520474): platelet-derived growth factor subunit B [K17386]
- 108533306: glycerophosphocholine phosphodiesterase GPCPD1 [K18695; EC 3.1.4.2]
- PRKCB (108538857): protein kinase C beta type [K19662; EC 2.7.11.13]
- PRKCG (108529452): protein kinase C gamma type [K19663; EC 2.7.11.13]
